# Porphyrin metabolism - Hymenobacter jejuensis
KEGG pathway hyj00860
Organism: Hymenobacter jejuensis (Prokaryotes > Bacteria > Bacteroidota > Hymenobacter)
Derived from the reference map by orthology, which does not show that the pathway is active here.
Class: Metabolism > Metabolism of cofactors and vitamins

Heme biosynthesis, plants and bacteria, glutamate => heme (module M00121, complete in this genome)
1. L-Glutamate => L-Glutamyl-tRNA(Glu). tRNA(Glu) + L-Glutamate + ATP <=> L-Glutamyl-tRNA(Glu) + Diphosphate + AMP (R05578, EC 6.1.1.17). Catalysed by glutamyl-tRNA synthetase: FHG12_07985.
2. L-Glutamyl-tRNA(Glu) => (S)-4-Amino-5-oxopentanoate. L-Glutamyl-tRNA(Glu) + NADPH + H+ <=> (S)-4-Amino-5-oxopentanoate + tRNA(Glu) + NADP+ (R04109, EC 1.2.1.70). Catalysed by glutamyl-tRNA reductase: FHG12_07610.
3. (S)-4-Amino-5-oxopentanoate => 5-Aminolevulinate. 5-Aminolevulinate <=> (S)-4-Amino-5-oxopentanoate (R02272, EC 5.4.3.8). Catalysed by glutamate-1-semialdehyde 2,1-aminomutase: FHG12_01700, hemL (FHG12_00320).
4. 5-Aminolevulinate => Porphobilinogen. 2 5-Aminolevulinate <=> Porphobilinogen + 2 H2O (R00036, EC 4.2.1.24). Catalysed by porphobilinogen synthase: hemB (FHG12_09785).
5. Porphobilinogen => Hydroxymethylbilane. 4 Porphobilinogen + H2O <=> Hydroxymethylbilane + 4 Ammonia (R00084, EC 2.5.1.61). Catalysed by hydroxymethylbilane synthase: hemC (FHG12_12465).
6. Hydroxymethylbilane => Uroporphyrinogen III. Hydroxymethylbilane <=> Uroporphyrinogen III + H2O (R03165, EC 4.2.1.75). Catalysed by uroporphyrinogen-III synthase: FHG12_06670.
7. Uroporphyrinogen III => Coproporphyrinogen III. Uroporphyrinogen III <=> Coproporphyrinogen III + 4 CO2 (R03197, EC 4.1.1.37). Catalysed by uroporphyrinogen decarboxylase: hemE (FHG12_03110).
8. Coproporphyrinogen III => Protoporphyrinogen IX. Coproporphyrinogen III + Oxygen <=> Protoporphyrinogen IX + 2 CO2 + 2 H2O (R03220, EC 1.3.3.3). Catalysed by coproporphyrinogen III oxidase: hemF (FHG12_18200).
9. Protoporphyrinogen IX => Protoporphyrin. Protoporphyrinogen IX + 3 Oxygen <=> Protoporphyrin + 3 Hydrogen peroxide (R03222, EC 1.3.3.4). Catalysed by protoporphyrinogen/coproporphyrinogen III oxidase: hemG (FHG12_14650).
10. Protoporphyrin => Heme. Protoporphyrin + Fe2+ <=> Heme + 2 H+ (R00310, EC 4.98.1.1). Catalysed by protoporphyrin/coproporphyrin ferrochelatase: FHG12_06190.

Heme biosynthesis, bacteria, glutamyl-tRNA => coproporphyrin III => heme (module M00926, partly present)
1. L-Glutamyl-tRNA(Glu) => (S)-4-Amino-5-oxopentanoate. Reaction R04109 (FHG12_07610), as in step 2 of module M00121.
2. (S)-4-Amino-5-oxopentanoate => 5-Aminolevulinate. Reaction R02272 (FHG12_01700, hemL), as in step 3 of module M00121.
3. 5-Aminolevulinate => Porphobilinogen. Reaction R00036 (hemB), as in step 4 of module M00121.
4. Porphobilinogen => Hydroxymethylbilane. Reaction R00084 (hemC), as in step 5 of module M00121.
5. Hydroxymethylbilane => Uroporphyrinogen III. Reaction R03165 (FHG12_06670), as in step 6 of module M00121.
6. Uroporphyrinogen III => Coproporphyrinogen III. Reaction R03197 (hemE), as in step 7 of module M00121.
7. Coproporphyrinogen III => Coproporphyrin III. Coproporphyrinogen III + 3 Oxygen <=> Coproporphyrin III + 3 Hydrogen peroxide (R04178, EC 1.3.3.15). Catalysed by protoporphyrinogen/coproporphyrinogen III oxidase: hemG.
8. Coproporphyrin III => Fe-coproporphyrin III. Fe-coproporphyrin III + 2 H+ <=> Coproporphyrin III + Fe2+ (R11329, EC 4.99.1.9). Catalysed by protoporphyrin/coproporphyrin ferrochelatase: FHG12_06190.
9. Fe-coproporphyrin III => Heme. Reaction R11522. No gene is listed for this step.

Further reactions
  Uroporphyrinogen III => Precorrin 2. 2 S-Adenosyl-L-methionine + Uroporphyrinogen III <=> 2 S-Adenosyl-L-homocysteine + Precorrin 2 (R03194, EC 2.1.1.107). Catalysed by uroporphyrin-III C-methyltransferase: cobA (FHG12_17655), cobA (FHG12_13595).
  Cob(II)yrinate a,c diamide => Adenosyl cobyrinate a,c diamide. 2 ATP + 2 Cob(II)yrinate a,c diamide + [Reduced NADPH---hemoprotein reductase] <=> 2 Triphosphate + 2 Adenosyl cobyrinate a,c diamide + [Oxidized NADPH---hemoprotein reductase] (R12184, EC 2.5.1.17). Catalysed by cob(I)alamin adenosyltransferase: FHG12_13630.
  Cob(I)yrinate a,c diamide => Adenosyl cobyrinate a,c diamide. Cob(I)yrinate a,c diamide + ATP <=> Adenosyl cobyrinate a,c diamide + Triphosphate (R05220, EC 2.5.1.17). Catalysed by cob(I)alamin adenosyltransferase: FHG12_13630.
  Uroporphyrinogen I => Coproporphyrinogen I. Uroporphyrinogen I <=> Coproporphyrinogen I + 4 CO2 (R04972, EC 4.1.1.37). Catalysed by uroporphyrinogen decarboxylase: hemE.
  Protoporphyrin => Magnesium protoporphyrin. ATP + Protoporphyrin + Magnesium cation + H2O <=> ADP + Orthophosphate + Magnesium protoporphyrin + 2 H+ (R03877, EC 6.6.1.1). Catalysed by magnesium chelatase subunit I: FHG12_20065.
  Bilirubin beta-diglucuronide => D-Urobilinogen. Bilirubin beta-diglucuronide + 2 H2O + 3 Reduced acceptor <=> D-Urobilinogen + 2 D-Glucuronate + 3 Acceptor (R04979, EC 3.2.1.31). Catalysed by beta-glucuronidase: FHG12_03540.
  Heme => Heme O. Heme + H2O + trans,trans-Farnesyl diphosphate <=> Heme O + Diphosphate (R07411, EC 2.5.1.141). Catalysed by heme o synthase: cyoE (FHG12_13860).
  Heme O => Heme A. Heme O + H2O + 2 Acceptor <=> Heme A + 2 Reduced acceptor (R07412, EC 1.17.99.9). Catalysed by heme a synthase: FHG12_13855.
  Cob(I)alamin => Cobamide coenzyme. ATP + Cob(I)alamin <=> Triphosphate + Cobamide coenzyme (R01492, EC 2.5.1.17). Catalysed by cob(I)alamin adenosyltransferase: FHG12_13630.
  Cobinamide => Adenosyl cobinamide. ATP + Cobinamide <=> Triphosphate + Adenosyl cobinamide (R07268, EC 2.5.1.17). Catalysed by cob(I)alamin adenosyltransferase: FHG12_13630.

Modules complete in this genome
  Heme biosynthesis, plants and bacteria, glutamate => heme (M00121)
